Steroid hormone biosynthesis in Mycobacterium ulcerans (strain Agy99)
Subsystem of Path2Models BMID000000141880, a genome-scale metabolic model of Mycobacterium ulcerans (strain Agy99). It holds 5 reactions and 4 genes.
The model assigns no subsystems; reactions are grouped by the KEGG pathway of their KEGG reaction, so a group may be only a fragment of its pathway. Arrows are two-way because the pipeline did not curate directions.

1. 17alpha-Hydroxypregnenolone:NAD+ 3-oxidoreductase, EC 1.1.1.145, 5.3.3.1
   H(+) + NADH(2-) + 17alpha-hydroxyprogesterone ⇌ 17alpha-hydroxypregnenolone + NAD(+)  (intracellular)
   Genes: MUL_0195 or MUL_0468

2. 3beta-Hydroxyandrost-5-en-17-one:NAD+ 3-oxidoreductase/delta5-delta-4 isomerase, EC 1.1.1.145, 5.3.3.1
   H(+) + NADH(2-) + androstenedione ⇌ dehydroepiandrosterone + NAD(+)  (intracellular)
   Genes: MUL_0195 or MUL_0468

3. Pregnenolone:NAD+ 3-oxidoreductase, EC 1.1.1.145, 1.1.1.51, 5.3.3.1
   H(+) + NADH(2-) + progesterone ⇌ pregnenolone + NAD(+)  (intracellular)
   Genes: MUL_0195 or MUL_0468

4. Pregnanediol:NAD+ oxidoreductase, EC 1.1.1.53
   H(+) + NADH(2-) + 3beta-hydroxy-5beta-pregnan-20-one ⇌ Pregnanediol + NAD(+)  (intracellular)
   Genes: MUL_1037

5. Androsterone:NADP+ oxidoreductase, EC 1.1.1.209, 1.1.1.213, 1.1.1.50
   H(+) + 5alpha-androstane-3,17-dione + NADPH ⇌ NADP(+) + androsterone  (intracellular)
   Genes: MetaCyc_GCUY_536_MONOMER